A KEGG organism pathway
Organism: Clostridium thermosuccinogenes (Prokaryotes > Bacteria > Clostridia > Clostridium)
Derived from the reference map by orthology, which does not show that the pathway is active here.

Reactions:
* L-Selenocysteine => L-Selenocystathionine. O-Phosphorylhomoserine + L-Selenocysteine <=> L-Selenocystathionine + Orthophosphate (R04944, EC 2.5.1.48). Catalysed by cystathionine gamma-synthase: CDO33_03460.
* L-Selenocystathionine => Selenohomocysteine. L-Selenocystathionine + H2O <=> Selenohomocysteine + Ammonia + Pyruvate (R04941, EC 4.4.1.13). Catalysed by cysteine-S-conjugate beta-lyase: CDO33_03465.
* Selenohomocysteine => L-Selenomethionine. Selenohomocysteine + 5-Methyltetrahydropteroyltri-L-glutamate <=> L-Selenomethionine + Tetrahydropteroyltri-L-glutamate (R09365, EC 2.1.1.13). Catalysed by 5-methyltetrahydrofolate--homocysteine methyltransferase: CDO33_18945.
* L-Selenomethionine => Selenomethionyl-tRNA(Met). ATP + L-Selenomethionine + tRNA(Met) <=> AMP + Diphosphate + Selenomethionyl-tRNA(Met) (R04773, EC 6.1.1.10). Catalysed by methionyl-tRNA synthetase: CDO33_01020, CDO33_06440, CDO33_06475.
* L-Selenocysteine => L-Selenocystathionine. O-Succinyl-L-homoserine + L-Selenocysteine <=> L-Selenocystathionine + Succinate (R04946, EC 2.5.1.48). Catalysed by cystathionine gamma-synthase: CDO33_03460.
* Selenite => Hydrogen selenide. Hydrogen selenide + 3 NADP+ + 3 H2O <=> Selenite + 3 NADPH + 5 H+ (R03596, EC 1.8.1.9). Catalysed by thioredoxin reductase (NADPH): CDO33_03255, trxB (CDO33_10800).
* Methylselenic acid => Methaneselenol. 2 NADPH + 2 H+ + Methylselenic acid <=> 2 NADP+ + 2 H2O + Methaneselenol (R09372, EC 1.8.1.9). Catalysed by thioredoxin reductase (NADPH): CDO33_03255, trxB.

This pathway is Selenocompound metabolism - Clostridium thermosuccinogenes.
KEGG pathway cthd00450
Class: Metabolism > Metabolism of other amino acids
